Organism: Zea mays
Source: MapMan bin assignment (MapMan store resource 537)

Genes assigned to this bin (8):
- LOC100383025 (Tyrosine decarboxylase 1)
- LOC100285936 (uncharacterized LOC100285936)
- LOC103655034 (tryptophan decarboxylase 1)
- LOC100279950 (Tyrosine decarboxylase 1)
- LOC100274380 (Tyrosine decarboxylase 1)
- LOC103655219 (tryptophan decarboxylase 1)
- LOC100281591 (tyrosine/DOPA decarboxylase 1)
- LOC103631817 (tyrosine decarboxylase)

MapMan bin: Amino acid metabolism > amino acid degradation > aromatic amino acids > aromatic amino acid decarboxylase
Identifier: 4.6.8.3
Parent bin: Amino acid metabolism > amino acid degradation > aromatic amino acids
